Isoleucine, leucine, valine biosynthesis in Fluviicola taffensis DSM 16823

Genome GCF_000194605.1 (Bacteroidota); 3 of 11 orthologous groups present.

- LeuA, Isopropylmalate synthase (COG0119; EC 2.3.3.13): FLUTA_RS16990 (WP_013688137.1, 284 aa)
  3-methyl-2-oxobutanoate + acetyl-CoA + H2O = (2S)-2-isopropylmalate + CoA + H(+)
- IlvE, Branched-chain amino acid aminotransferase (COG0115; EC 2.6.1.42): FLUTA_RS17430 (WP_013688226.1, 284 aa), FLUTA_RS17880 (WP_043023922.1, 355 aa)
  L-leucine + 2-oxoglutarate = 4-methyl-2-oxopentanoate + L-glutamate
- AspB, Alanine aminotransferase (COG0436; EC 2.6.1.2): FLUTA_RS03165 (WP_013685401.1, 428 aa), FLUTA_RS08120 (WP_013686382.1, 376 aa), FLUTA_RS11830 (WP_013687118.1, 396 aa), FLUTA_RS19620 (WP_013688653.1, 399 aa)
  L-alanine + 2-oxoglutarate = pyruvate + L-glutamate
Not found in this genome: IlvA (COG1171), IlvB (COG0028), IlvH (COG0440), IlvC (COG0059), IlvD (COG0129), LeuC (COG0065), LeuD (COG0066), TyrB (COG1448)
